Reactions with no subsystem in Aspergillus fumigatus (part 4 of 8)
Subsystem of Afu_draft (panAsp-GEM), a genome-scale metabolic model of Aspergillus fumigatus. It holds 1247 reactions and 823 genes.

440. S-(phenylacetothiohydroximoyl)-L-cysteine phenylacetothiohydroximate-lyase (deaminating; pyruvate-forming) (R236), EC 4.4.1.13
   H2O + S-(phenylacetothiohydroximoyl)-L-cysteine <-> NH3 + pyruvate + phenylacetothiohydroximate  (nucleus)
   Genes: cluster_2899 or cluster_384

441. alkyl-thiohydroximate C-S lyase (R857), EC 4.4.1.13
   H2O + S-5-methylthiopentylhydroximoyl-L-cysteine <-> NH3 + pyruvate + 5-methylthiopentylhydroximate  (nucleus)
   Genes: cluster_2899 or cluster_384

442. (S)-2-haloacid halidohydrolase (R865), EC 3.8.1.2, 3.8.1.10
   H2O + (S)-2-Haloacid <-> HX + (R)-2-Hydroxyacid  (cytoplasm)
   Genes: cluster_13905 or cluster_13942 or cluster_4538
   Rhea 11195; KEGG R03830

443. dolichyl-beta-D-mannosyl-phosphate:protein-serine O-D-mannosyltransferase (R894), EC 2.4.1.109
   Protein serine + Dolichyl phosphate D-mannose <-> Dolichyl phosphate + O-D-Mannosylprotein  (cytoplasm)
   Genes: cluster_1642 or cluster_2594 or cluster_2771
   Rhea 17380; KEGG R04072

444. S-(2-Hydroxyacyl)glutathione hydrolase (R867), EC 3.1.2.6
   H2O + S-(2-hydroxyacyl)glutathione <-> glutathione + 2-Hydroxy carboxylate  (cytoplasm)
   Genes: cluster_3447
   Rhea 21867; KEGG R04090

445. glutathione transferase (R2761), EC 2.5.1.18
   1-chloro-2,4-dinitrobenzene + glutathione <-> chloride + 2,4-dinitrophenyl-S-glutathione  (cytoplasm)
   Genes: cluster_12116 or cluster_12927 or cluster_14207 or cluster_14388 or cluster_1858

446. R-sulfate-ester:glutathione R-transferase (R874), EC 2.5.1.18
   glutathione + Ester sulfate <-> sulfate + R-S-Glutathione  (cytoplasm)
   Genes: cluster_12116 or cluster_12927 or cluster_14207 or cluster_14388 or cluster_1858
   KEGG R08512

447. sulfate adenylyltransferase (ADP) (R460), EC 2.7.7.5
   ADP + sulfate <-> phosphate + 5'-adenylyl sulfate  (cytoplasm)
   Genes: cluster_8400

448. glutathione gamma-glutamyl cyclotransferase (5-oxoproline-forming) (R877), EC 4.3.2.7
   glutathione -> Cys-Gly + 5-oxo-L-proline  (cytoplasm)
   Genes: cluster_11913
   Rhea 47727; KEGG R11861

449. gamma-glutamyltransferase (R1349), EC 2.3.2.2
   glutathione + hypoglycin A <-> Cys-Gly + hypoglycin B  (cytoplasm)
   Genes: cluster_4064 or cluster_5903

450. g-glutamyltransferase (R2598), EC 2.3.2.2, 3.4.19.13
   glutathione + L-alanine -> Cys-Gly + L-gamma-glutamyl-L-alanine  (cytoplasm)
   Genes: cluster_4064 or cluster_5903

451. Glutathione S-transferase (R886), EC 2.5.1.18
   2 glutathione + RX -> 2 HX + glutathione disulfide  (cytoplasm)
   Genes: cluster_12116 or cluster_12927 or cluster_14207 or cluster_14388 or cluster_1858

452. 3-Phospho-D-erythronate hydro-lyase (R2945), EC 4.2.1.11
   H2O + Phosphoenol-4-deoxy-3-tetrulosonate -> 3-Phospho-D-erythronate  (cytoplasm)
   Genes: cluster_8148
   KEGG R04206

453. dolichyl-diphosphooligosaccharide:protein-L-asparagine oligopolysaccharidotransferase (R895), EC 2.4.99.18
   Protein asparagine + dolichyl diphosphooligosaccharide <-> Glycoprotein with the oligosaccharide chain attached by N-glycosyl linkage to protein L-asparagine + Dolichyl diphosphate  (extracellular)
   Genes: (cluster_10929 and cluster_15470 and cluster_5038 and cluster_6605 and cluster_7612) or cluster_2900
   Rhea 22983; KEGG R04216

454. dolichyl-diphosphooligosaccharide:protein-L-asparagine oligopolysaccharidotransferase (R896), EC 2.4.99.18
   Protein asparagine + dolichyl diphosphooligosaccharide <-> Glycoprotein with the oligosaccharide chain attached by N-glycosyl linkage to protein L-asparagine + Dolichyl diphosphate  (mitochondrion)
   Genes: (cluster_10929 and cluster_15470 and cluster_5038 and cluster_6605 and cluster_7612) or cluster_2900
   Rhea 22983; KEGG R04216

455. dolichyl-diphosphooligosaccharide:protein-L-asparagine oligopolysaccharidotransferase (R897), EC 2.4.99.18
   Protein asparagine [endoplasmic_reticulum] + dolichyl diphosphooligosaccharide [endoplasmic_reticulum] <-> Dolichyl diphosphate [endoplasmic_reticulum] + Glycoprotein with the oligosaccharide chain attached by N-glycosyl linkage to protein L-asparagine [endoplasmic_reticulum]  (endoplasmic_reticulum)
   Genes: (cluster_10929 and cluster_15470 and cluster_5038 and cluster_6605 and cluster_7612) or cluster_2900
   Rhea 22983; KEGG R04216

456. 3beta-hydroxysteroid-4alpha-carboxylate 3-dehydrogenase (decarboxylating) (R37), EC 1.1.1.170, 1.1.1.270, 1.14.18.9
   3 NADPH + 3 oxygen + 4alpha-Methyl-5alpha-cholesta-7-en-3beta-ol -> 3 NADP(+) + CO2 + 4 H2O + 5alpha-cholest-7-en-3beta-ol  (cytoplasm)
   Genes: cluster_11682 or cluster_13761 or cluster_7777 or cluster_8812 or cluster_9747
   KEGG R04328

457. 4,4-dimethyl-5alpha-cholest-7-en-3beta-ol,ferrocytochrome-b5:oxygen oxidoreductase (hydroxylating) (R2948), EC 1.14.18.9
   NADH [endoplasmic_reticulum] + oxygen [endoplasmic_reticulum] + 4,4-dimethyl-5alpha-cholest-7-en-3beta-ol [endoplasmic_reticulum] -> H2O [endoplasmic_reticulum] + NAD(+) [endoplasmic_reticulum] + 4beta-hydroxymethyl-4alpha-methyl-5alpha-cholest-7-en-3beta-ol [endoplasmic_reticulum]  (endoplasmic_reticulum)
   Genes: cluster_11682 or cluster_13761
   Rhea 55227; KEGG R04501

458. 4beta-hydroxymethyl-4alpha-methyl-5alpha-cholest-7-en-3beta-ol,ferrocytochrome-b5:oxygen oxidoreductase (hydroxylating) (R133), EC 1.14.18.9
   NADH [endoplasmic_reticulum] + oxygen [endoplasmic_reticulum] + 4beta-hydroxymethyl-4alpha-methyl-5alpha-cholest-7-en-3beta-ol [endoplasmic_reticulum] -> 2 H2O [endoplasmic_reticulum] + NAD(+) [endoplasmic_reticulum] + 3beta-hydroxy-4beta-methyl-5alpha-cholest-7-ene-4alpha-carbaldehyde [endoplasmic_reticulum]  (endoplasmic_reticulum)
   Genes: cluster_11682 or cluster_13761
   Rhea 55231; KEGG R05733

459. 3beta-hydroxy-4beta-methyl-5alpha-cholest-7-ene-4alpha-carbaldehyde,ferrocytochrome-b5:oxygen oxidoreductase (hydroxylating) (R2959), EC 1.14.18.9
   NADH [endoplasmic_reticulum] + oxygen [endoplasmic_reticulum] + 3beta-hydroxy-4beta-methyl-5alpha-cholest-7-ene-4alpha-carbaldehyde [endoplasmic_reticulum] -> H2O [endoplasmic_reticulum] + NAD(+) [endoplasmic_reticulum] + 3beta-hydroxy-4beta-methyl-5alpha-cholest-7-ene-4alpha-carboxylate [endoplasmic_reticulum]  (endoplasmic_reticulum)
   Genes: cluster_11682 or cluster_13761
   Rhea 55235; KEGG R05734

460. 4alpha-Methylcholesta-8-en-3beta-ol delta7-delta8-isomerase (R2953), EC 5.3.3.5
   4alpha-Methyl-5alpha-cholesta-7-en-3beta-ol [endoplasmic_reticulum] -> 4alpha-methyl-cholesta-8-enol [endoplasmic_reticulum]  (endoplasmic_reticulum)
   Genes: cluster_12775 or cluster_14246
   KEGG R04671

461. alcohol dehydrogenase (R2954), EC 1.1.1.1
   NADH + (25R)-3alpha,7alpha-dihydroxy-5beta-cholestan-26-al -> NAD(+) + (25R)-5beta-cholestane-3alpha,7alpha,26-triol  (cytoplasm)
   Genes: cluster_10540 or cluster_1573 or cluster_4118 or cluster_7578 or cluster_8391
   KEGG R04805

462. ATP:adenylylsulfate 3'-phosphotransferase (R2434), EC 2.7.1.25
   ATP + adenosine 5'-phosphoselenate <-> ADP + 3'-Phosphoadenosine-5'-phosphoselenate  (mitochondrion)
   Genes: cluster_1903
   KEGG R04928

463. (5-L-glutamyl)-peptide:Se-Methylselenocysteine 5-glutamyltransferase (R2594), EC 2.3.2.2
   (5-L-Glutamyl)-peptide + selenomethylselenocysteine <-> peptide + 5-L-Glutamyl-Se-methylselenocysteine  (cytoplasm)
   Genes: cluster_4064 or cluster_5903
   KEGG R04935

464. (5-L-glutamyl)-peptide:amino-acid 5-glutamyltransferase (R2601), EC 2.3.2.2
   (5-L-Glutamyl)-peptide + Amino acid <-> peptide + 5-L-Glutamyl amino acid  (cytoplasm)
   Genes: cluster_4064 or cluster_5903
   Rhea 23907; KEGG R04159

465. Se-Adenosylselenohomocysteine hydrolase (R2437), EC 3.3.1.1
   H2O + Se-Adenosyl-L-selenohomocysteine <-> selenohomocysteine + adenosine  (cytoplasm)
   Genes: cluster_7876
   KEGG R04936

466. Purine nucleoside hydrolase (R2281), EC 3.2.2.1
   adenosine -> adenine + D-ribose  (cytoplasm)
   Genes: cluster_6145

467. D-ribose aldose-ketose-isomerase (R1733), EC 5.3.1.20
   D-ribose <-> D-ribulose  (cytoplasm)
   Rhea 20799; KEGG R01081

468. Purine nucleoside hydrolase (R2282), EC 3.2.2.1
   H2O + adenosine -> adenine + D-ribose  (cytoplasm)
   Genes: cluster_6145

469. acyl-CoA:malonyl-CoA C-acyltransferase(decarboxylating, oxoacyl- and enoyl-reducing) (R520), EC 2.3.1.86
   NADH + NADPH + 2 acetyl-CoA + malonyl-CoA -> H2O + NAD(+) + CO2 + CoA + NADP(+) + 2 long-chain acyl-CoAs  (nucleus)
   Genes: cluster_162 and cluster_231
   Rhea 22899; KEGG R05190

470. 3beta-hydroxy-4beta-methyl-5alpha-cholest-7-ene-4alpha-carboxylate:NAD+ 3-oxidoreductase (decarboxylating) (R2946), EC 1.1.1.170
   NAD(+) + 3beta-hydroxy-4beta-methyl-5alpha-cholest-7-ene-4alpha-carboxylate -> NADH + CO2 + 4alpha-methyl-5alpha-cholest-7-en-3-one  (nucleus)
   Genes: cluster_8812 or cluster_9747
   Rhea 20672; KEGG R04483

471. protein acetyllysine N-acetyltransferase (R1607), EC 2.3.1.286
   H2O + NAD(+) + Protein N6-acetyl-L-lysine -> Protein lysine + O-Acetyl-ADP-ribose + nicotinamide  (nucleus)
   Genes: cluster_11516 or cluster_4337 or cluster_512 or cluster_8449 or cluster_8943 or cluster_9058
   Rhea 43639; KEGG R10634

472. NADH pyrophosphatase (R1598), EC 3.6.1.22
   H2O + NAD(+) -> AMP + nicotinamide mononucleotide  (nucleus)
   Genes: cluster_8698

473. 3beta-hydroxy-4beta-methyl-5alpha-cholest-7-ene-4alpha-carboxylate:NADP+ 3-oxidoreductase (decarboxylating) (R2962), EC 1.1.1.170
   NADP(+) + 3beta-hydroxy-4beta-methyl-5alpha-cholest-7-ene-4alpha-carboxylate -> CO2 + NADPH + 4alpha-methyl-5alpha-cholest-7-en-3-one  (nucleus)
   Genes: cluster_8812 or cluster_9747
   Rhea 20676; KEGG R07149

474. Phosphogluconate dehydrogenase (decarboxylating) (R1762), EC 1.1.1.44
   NADP(+) + 6-phospho-D-gluconate -> CO2 + NADPH + D-ribulose 5-phosphate  (nucleus)
   Genes: cluster_2182 or cluster_6488

475. Glucose 6-phosphate 1-dehydrogenase (gsdA) (R1787), EC 1.1.1.49
   NADP(+) + 8-[(1R,2R)-3-oxo-2-{(Z)-pent-2-en-1-yl}cyclopentyl]octanoate <-> NADPH + 12-oxo-cis-10,15-phytodienoate  (nucleus)
   Genes: cluster_8569

476. 10-formyltetrahydropteroyldiglutamate:L-glutamate gamma-ligase (ADP-forming) (R127), EC 6.3.2.17
   ADP + phosphate + 10-Formyltetrahydrofolylpolyglutamate -> ATP + L-glutamate + 10-Formyltetrahydrofolyl L-glutamate  (cytoplasm)
   Genes: cluster_5180 or cluster_6830
   KEGG R05197

477. 10-formyltetrahydropteroyldiglutamate:L-glutamate gamma-ligase (ADP-forming) (R128), EC 6.3.2.17
   phosphate + ADP + 10-Formyltetrahydrofolylpolyglutamate -> ATP + L-glutamate + 10-Formyltetrahydrofolyl L-glutamate  (mitochondrion)
   Genes: cluster_5180 or cluster_6830
   KEGG R05197

478. 10-Formyltetrahydrofolate:L-glutamate ligase (ADP-forming) (R781), EC 6.3.2.12, 6.3.2.17
   ATP + L-glutamate + 10-Formyltetrahydrofolate -> phosphate + ADP + 10-Formyltetrahydrofolyl L-glutamate  (mitochondrion)
   Genes: cluster_5180 or cluster_6830 or cluster_8564
   KEGG R01654

479. L-Leucine synthase (R2663)
   H2O + 7 L-glutamate + 11 (2S)-2-isopropyl-3-oxosuccinate <-> 14 2-oxoglutarate + 7 L-leucine  (mitochondrion)

480. DIMBOA-glucoside dioxygenase (R232)
   2-oxoglutarate + oxygen + DIBOA-beta-D-glucoside <-> CO2 + succinate + TRIBOA-beta-D-glucoside  (mitochondrion)
   Genes: cluster_3045

481. isocitrate glyoxylate-lyase (succinate-forming) (R1261), EC 4.1.3.1
   D-threo-isocitrate <-> succinate + glyoxylate  (mitochondrion)
   Genes: cluster_2510 or cluster_5729

482. Succinyl-CoA:3-oxo-acid CoA-transferase (R2918), EC 2.8.3.5
   succinyl-CoA + a 3-oxo acid <-> succinate + 3-Oxoacyl-CoA  (mitochondrion)
   Genes: cluster_6170 or cluster_924
   Rhea 24567; KEGG R01780

483. oxoglutarate dehydrogenase (lipoamide) (R2398), EC 1.2.4.2, 1.8.1.4, 2.3.1.61
   2-oxoglutarate + lipoamide -> CO2 + S(8)-succinyldihydrolipoamide  (mitochondrion)
   Genes: cluster_1263 and cluster_5676 and cluster_6328

484. oxoglutarate dehydrogenase (dihydrolipoamide S-succinyltransferase) (R2397), EC 1.2.4.2, 1.8.1.4, 2.3.1.61
   CoA + S(8)-succinyldihydrolipoamide -> succinyl-CoA + dihydrolipoamide  (mitochondrion)
   Genes: cluster_1263 and cluster_5676 and cluster_6328

485. succinyl-CoA:acetate CoA transferase (R2405), EC 3.1.2.1
   acetate + succinyl-CoA -> succinate + acetyl-CoA  (mitochondrion)
   Genes: cluster_5244

486. acetyl-CoA:phosphinothricin N-acetyltransferase (R2047), EC 2.3.1.183
   acetyl-CoA + phosphinothricin <-> CoA + L-N-Acetylphosphinothricin  (mitochondrion)
   Genes: cluster_14550
   Rhea 12600; KEGG R08938

487. Dihydrolipoamide Sacetyltransferase (R2376), EC 2.3.1.12
   NAD(+) + CoA + S-acetyldihydrolipoamide <-> NADH + acetyl-CoA + lipoamide  (mitochondrion)
   Genes: cluster_7086

488. L-amino acid N-acyltransferase (R427), EC 2.3.1.1
   acetyl-CoA + L-methionine <-> CoA + N-alpha-acetyl-L-methionine  (mitochondrion)
   Genes: cluster_7457 or cluster_954

489. 3-oxoacyl CoA thiolase (R2887), EC 2.3.1.16
   CoA + 3-(4-hydroxyphenyl)-3-oxo-propionyl-CoA <-> acetyl-CoA + 4-hydroxybenzoyl-CoA  (mitochondrion)
   Genes: cluster_3646 or cluster_8114

490. acetyl-CoA¬†C-acyltransferase (R2673), EC 2.3.1.16
   acetyl-CoA + propionyl-CoA <-> CoA + beta-ketovaleryl-CoA  (mitochondrion)
   Genes: cluster_3646 or cluster_8114

491. 3-oxoacyl CoA thiolase (R303), EC 2.3.1.16
   CoA + 3,22-dioxochol-4-en-24-oyl-CoA <-> acetyl-CoA + 3-oxo-23,24-bisnorchol-4-en-22-oyl-CoA  (mitochondrion)
   Genes: cluster_3646 or cluster_8114

492. acetyl-CoA¬†C-acyltransferase (R2891), EC 2.3.1.16
   H2O + 3-[(3aS,4S,5R,7aS)-5-hydroxy-7a-methyl-1-oxo-octahydro-1H-inden-4-yl]-3-oxopropanoyl-CoA <-> acetyl-CoA + 3-[(3aS,4S,5R,7aS)-5-hydroxy-7a-methyl-1-oxo-octahydro-1H-indene-4-carboxylate  (mitochondrion)
   Genes: cluster_3646 or cluster_8114

493. Dihydrolipoamide S-acetyltransferase (R2399), EC 2.3.1.12
   CoA + S-acetyldihydrolipoamide <-> acetyl-CoA + dihydrolipoamide  (mitochondrion)
   Genes: cluster_7086

494. Pyruvate dehydrogenase (lipoamide) (R2375), EC 1.2.4.1
   pyruvate + lipoamide -> CO2 + S-acetyldihydrolipoamide  (mitochondrion)
   Genes: cluster_8878 and cluster_9764

495. Branched chain amino acid aminotransferase (R2718), EC 2.6.1.42
   2-oxoglutarate + L-valine <-> L-glutamate + (R)-3-methyl-2-oxobutanoate  (mitochondrion)
   Genes: cluster_8281 or cluster_8498 or cluster_8810

496. Branched chain amino acid aminotransferase (R2667), EC 2.6.1.42
   5 L-glutamate + 3 (R)-3-methyl-2-oxobutanoate -> 9 H2O + 2 2-oxoglutarate + 5 L-isoleucine  (mitochondrion)
   Genes: cluster_8281 or cluster_8498 or cluster_8810

497. Dihydrolipoamide S-succinyltransferase complex (R1292), EC 1.2.4.2, 2.3.1.61, 1.8.1.4
   NAD(+) + 2-oxoglutarate + CoA -> CO2 + NADH + succinyl-CoA  (mitochondrion)
   Genes: cluster_1263 and cluster_5676 and cluster_6328

498. Tetrahydrofolylpolyglutamate synthase (R787), EC 6.3.2.17
   ATP + L-glutamate + tetrahydrofolate -> phosphate + ADP + tetrahydrofolyl-(Glu)n  (mitochondrion)
   Genes: cluster_5180 or cluster_6830 or cluster_8564

499. Glutamyl-tRNA synthetase (R70), EC 6.1.1.17
   7 ATP + 6 L-glutamate + 4 transfer RNA -> 2 H2O + AMP + 8 diphosphate + 6 L-glutamyl-tRNA(Glu)  (mitochondrion)
   Genes: cluster_3143 or cluster_4146

500. 3-methyl-2-oxobutanoate:[dihydrolipoyllysine-residue (2-methylpropanoyl)transferase] lipoyllysine 2-oxidoreductase (decarboxylating, acceptor-2-methylpropanoylating) (R2687), EC 1.2.4.4
   (R)-3-methyl-2-oxobutanoate + Enzyme N6-(lipoyl)lysine <-> CO2 + [Dihydrolipoyllysine-residue (2-methylpropanoyl)transferase] S-(2-methylpropanoyl)dihydrolipoyllysine  (mitochondrion)
   Genes: cluster_7271 and cluster_7969 and cluster_9441
   Rhea 13460; KEGG R01701

501. 3-methyl-2-oxobutanoate dehydrogenase (R2702), EC 1.2.4.4
   (R)-3-methyl-2-oxobutanoate + thiamin diphosphate -> CO2 + 2-Methyl-1-hydroxypropyl-ThPP  (mitochondrion)
   Genes: cluster_7271 and cluster_7969 and cluster_9441

502. 3-methyl-2-oxobutanoate hydroxymethyltransferase (R1722), EC 2.1.2.11
   H2O + (R)-3-methyl-2-oxobutanoate + 5,10-methylenetetrahydrofolate -> tetrahydrofolate + 2-dehydropantoate  (mitochondrion)
   Genes: cluster_10402

503. 2-oxoisovalerate dehydrogenase complex (R2725), EC 1.2.4.4, 1.8.1.4, 2.3.1.168
   NAD(+) + CoA + (R)-3-methyl-2-oxobutanoate -> CO2 + NADH + isobutyryl-CoA  (mitochondrion)
   Genes: cluster_7271 and cluster_7969 and cluster_9441

504. 2-methylpropanoyl-CoA:enzyme N6-(dihydrolipoyl)lysine S-(2-methylpropanoyl)transferase (R2701), EC 2.3.1.168
   isobutyryl-CoA + Enzyme N6-(dihydrolipoyl)lysine -> CoA + [Dihydrolipoyllysine-residue (2-methylpropanoyl)transferase] S-(2-methylpropanoyl)dihydrolipoyllysine  (mitochondrion)
   Genes: cluster_7271 and cluster_7969 and cluster_9441

505. D-sedoheptulose-7-phosphate:thiamin diphosphate glycolaldehydetransferase (R1755), EC 2.2.1.1
   D-ribose 5-phosphate + 2-(1,2-Dihydroxyethyl)-TPP -> thiamin diphosphate + sedoheptulose 7-phosphate  (cytoplasm)
   Genes: cluster_3380
   KEGG R06863

506. GDP-mannose:N-linked oligosaccharide alpha-1,6-D-mannosyltransferase (R913), EC 2.4.1.232
   GDP-mannose [endoplasmic_reticulum] + (GlcNAc)2 (Man)9 (Asn)1 [endoplasmic_reticulum] <-> GDP [endoplasmic_reticulum] + (GlcNAc)2 (Man)8 (Asn)1 [endoplasmic_reticulum]  (endoplasmic_reticulum)
   Genes: cluster_2366
   KEGG R06986

507. mannosyl-oligosaccharide alpha-1,2-mannosidase (R924), EC 3.2.1.113
   3 H2O [endoplasmic_reticulum] + (GlcNAc)2 (Man)8 (Asn)1 [endoplasmic_reticulum] -> 3 D-Mannose [endoplasmic_reticulum] + (GlcNAc)2(Man)5(Asn)1 [endoplasmic_reticulum]  (endoplasmic_reticulum)
   Genes: cluster_1881 or cluster_3976 or cluster_6299
   KEGG R12479

508. Man9GlcNAc2-[protein]2-alpha-mannohydrolase (configuration-inverting) (R923), EC 3.2.1.209
   H2O [endoplasmic_reticulum] + (GlcNAc)2 (Man)9 [endoplasmic_reticulum] <-> D-Mannose [endoplasmic_reticulum] + (GlcNAc)2 (Man)8 [endoplasmic_reticulum]  (endoplasmic_reticulum)
   Genes: cluster_3028
   KEGG R12477

509. (GlcNAc)2 (Man)15 (Asn)1 synthase (R933), EC 2.4.1.232
   6 D-Mannose [endoplasmic_reticulum] + (GlcNAc)2(Man)9(Asn)1 [endoplasmic_reticulum] -> 6 H2O [endoplasmic_reticulum] + (GlcNAc)2 (Man)15 (Asn)1 [endoplasmic_reticulum]  (endoplasmic_reticulum)
   Genes: cluster_2366

510. (GlcNAc)2 (Man)15 (Asn)1 synthase (R931), EC 2.4.1.-
   (GlcNAc)2 (Man)15 (Asn)1 [endoplasmic_reticulum] (G12625[er]) -> (GlcNAc)2 (Man)15 (Asn)1 [endoplasmic_reticulum] (G12626[er])  (endoplasmic_reticulum)
   Genes: cluster_11536 and cluster_2049 and cluster_2366 and cluster_7615

511. (GlcNAc)2 (Man)19 (Asn)1 synthase (R935), EC 2.4.1.-
   4 H2O [endoplasmic_reticulum] + (GlcNAc)2 (Man)15 (Asn)1 [endoplasmic_reticulum] -> 4 D-Mannose [endoplasmic_reticulum] + (GlcNAc)2 (Man)19 (Asn)1 [endoplasmic_reticulum]  (endoplasmic_reticulum)
   Genes: cluster_6919

512. D-tryptophan:oxygen 2,3-oxidoreductase (decyclizing) (R2964), EC 1.13.11.52
   oxygen + D-tryptophan -> N-formyl-D-kynurenine  (cytoplasm)
   Genes: cluster_6773 or cluster_8318
   Rhea 14192; KEGG R07362

513. D-tryptophan:oxygen 2,3-oxidoreductase (decyclizing) (R2965), EC 1.13.11.52
   oxygen + D-tryptophan -> N-formyl-D-kynurenine  (mitochondrion)
   Genes: cluster_6326
   Rhea 14192; KEGG R07362

514. choline oxidase (R2967), EC 1.1.3.17
   H2O + 2 oxygen + choline -> 2 H2O2 + glycine betaine  (cytoplasm)
   Genes: cluster_5340
   Rhea 11539; KEGG R08212

515. R-sulfate-ester:glutathione R-transferase (R875), EC 2.5.1.18
   glutathione + Ester sulfate <-> R-S-Glutathione + sulfate  (mitochondrion)
   Genes: cluster_13315 or cluster_13873 or cluster_13994 or cluster_14482 or cluster_3637
   KEGG R08512

516. fructose-1-phosphatase (R1470), EC 3.1.3.68
   H2O + D-fructose 1-phosphate -> phosphate + D-fructose  (cytoplasm)
   Rhea 35606; KEGG R08548

517. 4-beta-D-mannan mannanohydrolase (R38), EC 3.2.1.78
   H2O + 1,4-beta-D-mannan <-> 2 B00001 + 1,4-beta-D-Mannooligosaccharide  (extracellular)
   Genes: cluster_7251 or cluster_7520
   KEGG R08612

518. (1->4)-alpha-D-galacturonan lyase;; Poly(1,4-alpha-D-galacturonate)lyase (R2968), EC 4.2.2.2
   2 pectate + 3 B00001 <-> 2 H2O + 3 Oligosaccharide with 4-deoxy-alpha-D-galact-4-enuronosyl group  (extracellular)
   Genes: cluster_11360 or cluster_13395 or cluster_14127
   KEGG R08694

519. beta-D-mannoside mannohydrolase (R367), EC 3.2.1.25
   H2O + beta-D-Mannoside <-> D-Mannose + ROH  (extracellular)
   Genes: cluster_1671 or cluster_2127
   KEGG R08613

520. Methanol:oxygen oxidereductase (R1582), EC 1.1.3.13
   oxygen + [Reduced NADPH---hemoprotein reductase] + Alkane <-> H2O + ROH + [Oxidized NADPH---hemoprotein reductase]  (extracellular)
   Genes: cluster_615

521. Methanol:oxygen oxidereductase (R1589), EC 1.1.3.13
   oxygen + [Reduced NADPH---hemoprotein reductase] + C21-steroid <-> H2O + [Oxidized NADPH---hemoprotein reductase] + 17alpha-Hydroxysteroid  (extracellular)
   Genes: cluster_4778

522. acyl-ACP:sn-glycerol-3-phosphate 1-O-acyltransferase (R977), EC 2.3.1.15
   3 sn-glycerol 3-phosphate [endoplasmic_reticulum] + 2 H2O [endoplasmic_reticulum] + 2 B00002 [endoplasmic_reticulum] + acyl-[acp] (for phospholipids) [endoplasmic_reticulum] -> 3 1-acyl-sn-glycerol 3-phosphate [endoplasmic_reticulum] + Acyl-carrier protein [endoplasmic_reticulum]  (endoplasmic_reticulum)
   Genes: cluster_2528
   Rhea 42303; KEGG R09380

523. L-saccharopine:oxygen oxidoreductase (L-glutamate forming) (R2970), EC 1.5.3.18
   H2O + oxygen + L-saccharopine -> L-glutamate + H2O2 + L-2-aminoadipate 6-semialdehyde  (cytoplasm)
   Rhea 28213; KEGG R09495

524. 4,4-dimethyl-5alpha-cholest-7-en-3beta-ol,ferrocytochrome-b5:oxygen oxidoreductase (hydroxylating) (R2112), EC 1.14.18.9
   3 NADH [endoplasmic_reticulum] + 3 oxygen [endoplasmic_reticulum] + 4,4-dimethyl-5alpha-cholest-7-en-3beta-ol [endoplasmic_reticulum] -> 4 H2O [endoplasmic_reticulum] + 3 NAD(+) [endoplasmic_reticulum] + 3beta-hydroxy-4beta-methyl-5alpha-cholest-7-ene-4alpha-carboxylate [endoplasmic_reticulum]  (endoplasmic_reticulum)
   Genes: cluster_11682 or cluster_13761
   Rhea 55223; KEGG R10057

525. tryprostatin B,[reduced NADPH---hemoprotein reductase]:oxygen oxidoreductase (6-hydroxytryprostatin B-forming) (R2498), EC 1.14.14.118
   oxygen + Tryprostatin B + [Reduced NADPH---hemoprotein reductase] -> H2O + 6-Hydroxytryprostatin B + [Oxidized NADPH---hemoprotein reductase]  (extracellular)
   Genes: cluster_5269
   Rhea 35958; KEGG R10321

526. tryprostatin B,[reduced NADPH---hemoprotein reductase]:oxygen oxidoreductase (6-hydroxytryprostatin B-forming) (R2499), EC 1.14.14.118
   oxygen + Tryprostatin B + [Reduced NADPH---hemoprotein reductase] -> H2O + 6-Hydroxytryprostatin B + [Oxidized NADPH---hemoprotein reductase]  (mitochondrion)
   Genes: cluster_5269
   Rhea 35958; KEGG R10321

527. fumitremorgin C,[reduced NADPH---hemoprotein reductase]:oxygen oxidoreductase (12alpha,13alpha-dihydroxyfumitremorgin C-forming) (R2501), EC 1.14.14.119
   2 oxygen + Fumitremorgin C + 2 [Reduced NADPH---hemoprotein reductase] -> 2 H2O + 12alpha,13alpha-Dihydroxyfumitremorgin C + 2 [Oxidized NADPH---hemoprotein reductase]  (nucleus)
   Genes: cluster_6974
   Rhea 35970; KEGG R10414

528. fumitremorgin C,[reduced NADPH---hemoprotein reductase]:oxygen oxidoreductase (12alpha,13alpha-dihydroxyfumitremorgin C-forming) (R2502), EC 1.14.14.119
   2 oxygen + Fumitremorgin C + 2 [Reduced NADPH---hemoprotein reductase] -> 2 H2O + 12alpha,13alpha-Dihydroxyfumitremorgin C + 2 [Oxidized NADPH---hemoprotein reductase]  (cytoplasm)
   Genes: cluster_6974
   Rhea 35970; KEGG R10414

529. tryprostatin A,[reduced NADPH---hemoprotein reductase]:oxygen oxidoreductase (R2503), EC 1.14.19.71
   oxygen + [Reduced NADPH---hemoprotein reductase] + Tryprostatin A -> 2 H2O + [Oxidized NADPH---hemoprotein reductase] + Fumitremorgin C  (extracellular)
   Genes: cluster_6035
   Rhea 35966; KEGG R10416

530. fumitremorgin B,2-oxoglutarate:oxygen oxidoreductase (verruculogen-forming) (R2504), EC 1.14.11.38
   2 oxygen + L-ascorbate + Fumitremorgin B + 2-oxoglutarate -> H2O + succinate + CO2 + Verruculogen + L-dehydro-ascorbate  (nucleus)
   Genes: cluster_12318
   Rhea 35978; KEGG R10445

531. cyclo(L-Trp-L-Pro) synthase (R2508), EC 6.3.2.-
   2 ATP [endoplasmic_reticulum] + L-tryptophan [endoplasmic_reticulum] + L-proline [endoplasmic_reticulum] -> 2 diphosphate [endoplasmic_reticulum] + 2 AMP [endoplasmic_reticulum] + Brevianamide F [endoplasmic_reticulum]  (endoplasmic_reticulum)
   Genes: cluster_134
   KEGG R10661

532. hercynine,L-cysteine:oxygen [S-(hercyn-2-yl)-L-cysteine S-oxide-forming] (R1302), EC 1.14.99.51
   hercynine + oxygen + L-cysteine -> H2O + S-(Hercyn-2-yl)-L-cysteine S-oxide  (nucleus)
   Genes: cluster_2148
   KEGG R11014

533. hercynine,L-cysteine:oxygen [S-(hercyn-2-yl)-L-cysteine S-oxide-forming] (R1303), EC 1.14.99.51
   L-cysteine + oxygen + hercynine -> H2O + S-(Hercyn-2-yl)-L-cysteine S-oxide  (cytoplasm)
   Genes: cluster_2148
   KEGG R11014

534. S-(hercyn-2-yl)-L-cysteine-S-oxide ergothioneine-lyase (deaminating; pyruvate-forming) (R1304), EC 4.4.1.36
   S-(Hercyn-2-yl)-L-cysteine S-oxide + Reduced acceptor -> pyruvate + NH3 + Ergothioneine + Acceptor  (cytoplasm)
   Genes: cluster_7226
   Rhea 42691; KEGG R11023

535. hexosaminidase (R917)
   (GlcNAc)4 (LFuc)1 (Man)3 (Xyl)1 (Asn)1 + H2O -> (GlcNAc)2 (LFuc)1 (Man)3 (Xyl)1 (Asn)1 + 2-Acetamido-2-deoxy-D-glucose  (golgi)
   Genes: cluster_2863 or cluster_4420
   KEGG R11316

536. hexosaminidase (R918)
   H2O [endoplasmic_reticulum] + (GlcNAc)4 (LFuc)1 (Man)3 (Xyl)1 (Asn)1 [endoplasmic_reticulum] -> 2-Acetamido-2-deoxy-D-glucose [endoplasmic_reticulum] + (GlcNAc)2 (LFuc)1 (Man)3 (Xyl)1 (Asn)1 [endoplasmic_reticulum]  (endoplasmic_reticulum)
   Genes: cluster_2863 or cluster_4420
   KEGG R11316

537. hexosaminidase (R919)
   H2O + (GlcNAc)4 (LFuc)1 (Man)3 (Xyl)1 (Asn)1 -> (GlcNAc)2 (LFuc)1 (Man)3 (Xyl)1 (Asn)1 + 2-Acetamido-2-deoxy-D-glucose  (mitochondrion)
   Genes: cluster_2863 or cluster_4420
   KEGG R11316

538. (8S)-3',8-cyclo-7,8-dihydroguanosine 5'-triphosphate lyase (cyclic pyranopterin phosphate-forming) (R785), EC 4.6.1.17
   H2O + (8S)-3',8-Cyclo-7,8-dihydroguanosine 5'-triphosphate -> diphosphate + cPMP  (cytoplasm)
   Genes: cluster_12389
   Rhea 49583; KEGG R11372

539. B-ketoacyl-ACP synthase (c10,0), fatty acyl CoA synthase (R253), EC 6.4.1.2, 6.3.4.1, 2.3.1.85
   4 NADPH + 3 malonyl-CoA -> 2 H2O + 2 CO2 + 2 CoA + 4 NADP(+) + pimeloyl-CoA  (nucleus)
   Genes: cluster_120

540. B-ketoacyl-ACP synthase (c10,0), fatty acyl CoA synthase (R254), EC 6.4.1.2, 6.3.4.1, 2.3.1.85
   4 NADPH + 3 malonyl-CoA -> 4 NADP(+) + 2 CO2 + 2 H2O + 2 CoA + pimeloyl-CoA  (cytoplasm)
   Genes: cluster_120

541. glutathione gamma-glutamyl cyclotransferase (5-oxoproline-forming) (R876), EC 4.3.2.7
   glutathione -> Cys-Gly + 5-oxo-L-proline  (nucleus)
   Genes: cluster_11913
   Rhea 47727; KEGG R11861

542. sulfide:glutathione,quinone oxidoreductase (R2576), EC 1.8.5.8
   glutathione + 1,4-benzoquinone + H2S -> S-sulfanylglutathione + benzene-1,4-diol  (mitochondrion)
   Genes: cluster_6335
   Rhea 55159; KEGG R11929

543. chanoclavine-I aldehyde:NAD+ oxidoreductase (R90), EC 1.3.1.100
   NADPH + Chanoclavine-I aldehyde -> NADP(+) + Dihydrochanoclavine-I aldehyde  (cytoplasm)
   Genes: cluster_9794
   KEGG R12090

544. chanoclavine-I aldehyde:NAD+ oxidoreductase (R91), EC 1.3.1.100
   NADPH + Chanoclavine-I aldehyde -> NADP(+) + Dihydrochanoclavine-I aldehyde  (mitochondrion)
   Genes: cluster_9794
   KEGG R12090

545. ditrans,polycis-dolichol:NADP+ 2,3-oxidoreductase (R920), EC 1.3.1.94
   NADPH + polyprenol -> NADP(+) + Dolichol  (mitochondrion)
   Genes: cluster_10657
   KEGG R12299

546. GPI mannosyltransferase 2 (R921), EC 2.4.1.-
   Dolichyl phosphate D-mannose [endoplasmic_reticulum] + (GlcN)1 (Ino(acyl)-P)1 (Man)1 [endoplasmic_reticulum] -> Dolichyl phosphate [endoplasmic_reticulum] + (GlcN)1 (Ino(acyl)-P)1 (Man)2 [endoplasmic_reticulum]  (endoplasmic_reticulum)
   Genes: cluster_6126 or cluster_7439
   KEGG R12350

547. fumiquinazoline F monooxygenase (R227), EC 1.14.14.-
   2 oxygen + 3 [Reduced NADPH---hemoprotein reductase] + Fumiquinazoline F -> 2 H2O + 3 [Oxidized NADPH---hemoprotein reductase] + Fumiquinazoline F-indoline-2',3'-diol  (cytoplasm)
   Genes: cluster_8670
   KEGG R12418

548. fumiquinazoline A synthetase (R228), EC 6.3.2.-
   ATP + L-alanine + Fumiquinazoline F-indoline-2',3'-diol -> H2O + diphosphate + AMP + Fumiquinazoline A  (cytoplasm)
   Genes: cluster_980
   KEGG R12419

549. fumiquinazoline A oxidase (R230), EC 1.5.3.-
   oxygen + Fumiquinazoline A -> H2O2 + Fumiquinazoline D  (nucleus)
   Genes: cluster_6795
   KEGG R12420

550. cytochrome P450 oxidoreductase (R2509), EC 1.-.-.-
   Histidyltryptophyldiketopiperazine -> Dehydrohistidyltryptophyldiketopiperazine  (cytoplasm)
   Genes: cluster_5476 or cluster_6375
   KEGG R12438

551. cytochrome P450 oxidoreductase (R2510), EC 1.-.-.-
   Roquefortine D -> Roquefortine C  (cytoplasm)
   Genes: cluster_5476 or cluster_6375
   KEGG R12440

552. mannosyl-oligosaccharide alpha-1,2-mannosidase (R925), EC 3.2.1.113
   3 H2O + (GlcNAc)2 (Man)8 (Asn)1 -> 3 D-Mannose + (GlcNAc)2(Man)5(Asn)1  (mitochondrion)
   Genes: cluster_1881 or cluster_3976 or cluster_6299
   KEGG R12479

553. (GlcNAc)2 (Man)15 (Asn)1 synthase (R934), EC 2.4.1.232
   6 D-Mannose + (GlcNAc)2(Man)9(Asn)1 -> 6 H2O + (GlcNAc)2 (Man)15 (Asn)1  (mitochondrion)
   Genes: cluster_2366

554. (GlcNAc)2 (Man)15 (Asn)1 synthase (R932), EC 2.4.1.-
   (GlcNAc)2 (Man)15 (Asn)1 (G12625[m]) -> (GlcNAc)2 (Man)15 (Asn)1 (G12626[m])  (mitochondrion)
   Genes: cluster_11536 and cluster_2049 and cluster_2366 and cluster_7615

555. (GlcNAc)2 (Man)19 (Asn)1 synthase (R936), EC 2.4.1.-
   4 H2O + (GlcNAc)2 (Man)15 (Asn)1 -> 4 D-Mannose + (GlcNAc)2 (Man)19 (Asn)1  (mitochondrion)
   Genes: cluster_6919

556. Aldehyde reductase (R1739), EC 1.1.1.21
   NADPH + D-arabinose -> NADP(+) + D-arabinitol  (cytoplasm)

557. 2-Dehydro-3-deoxy-D-galactonate aldolase (R1742), EC 4.1.2.54
   2-dehydro-3-deoxy-D-galactonate <-> pyruvate + D-glyceraldehyde  (mitochondrion)
   Genes: cluster_10998

558. pyruvate:2-oxobutanoate acetaldehydetransferase (decarboxylating) (R2653), EC 2.2.1.6
   pyruvate + 2-oxobutanoate <-> 2-aceto-2-hydroxy-butanoate + CO2  (mitochondrion)
   Genes: (cluster_11260 and cluster_2823) or cluster_2823

559. ketol-acid reductoisomerase (NADP+) (R2651), EC 1.1.1.86
   2-aceto-2-hydroxy-butanoate + NADPH -> NADP(+) + 2,3-Dihydroxy-3-methylpentanoate  (mitochondrion)
   Genes: cluster_6489

560. (R)-2,3-Dihydroxy-3-methylpentanoate hydro-lyase (R2655), EC 4.2.1.9
   2,3-Dihydroxy-3-methylpentanoate -> H2O + (S)-3-methyl-2-oxopentanoate  (mitochondrion)
   Genes: cluster_2185

561. (S)-3-Methyl-2-oxopentanoate:[dihydrolipoyllysine-residue (2-methylpropanoyl)transferase] lipoyllysine 2-oxidoreductase (decarboxylating, acceptor-2-methylpropanoylating) (R2690), EC 1.2.4.4
   (S)-3-methyl-2-oxopentanoate + Enzyme N6-(lipoyl)lysine <-> CO2 + [Dihydrolipoyllysine-residue (2-methylpropanoyl)transferase] S-(2-methylbutanoyl)dihydrolipoyllysine  (mitochondrion)
   Genes: cluster_7271 and cluster_7969 and cluster_9441
   KEGG R04225

562. 2-oxoisovalerate dehydrogenase complex (R2726), EC 1.2.4.4, 1.8.1.4, 2.3.1.168
   NAD(+) + (S)-3-methyl-2-oxopentanoate + CoA -> CO2 + NADH + 2-methylbutanoyl-CoA  (mitochondrion)
   Genes: cluster_7271 and cluster_7969 and cluster_9441

563. 2-Acetolactate pyruvate-lyase (carboxylating) (R1209), EC 2.2.1.6
   pyruvate + 2-(alpha-Hydroxyethyl)thiamine diphosphate <-> thiamin diphosphate + 2-Acetolactate  (mitochondrion)
   Genes: (cluster_11260 and cluster_2823) or cluster_2823
   KEGG R03050

564. acetohydroxy acid isomeroreductase (R2681), EC 1.1.1.86
   NADPH + 2-Acetolactate -> NADP(+) + (R)-2,3-dihydroxy-3-methylbutanoate  (mitochondrion)
   Genes: cluster_6489

565. Dihydroxy-acid dehydratase (R2722), EC 4.2.1.9
   6 (R)-2,3-dihydroxy-3-methylbutanoate -> 9 H2O + 5 (S)-3-methyl-2-oxopentanoate  (mitochondrion)
   Genes: cluster_2185

566. Ketol-acid reductoisomerase (R2714), EC 1.1.1.86
   NADPH + 2-Acetolactate -> NADP(+) + 3-hydroxy-3-methyl-2-oxobutanoate  (mitochondrion)
   Genes: cluster_6489

567. Dihydroxy-acid dehydratase (R2720), EC 4.2.1.9
   3-hydroxy-3-methyl-2-oxobutanoate -> H2O + (R)-3-methyl-2-oxobutanoate  (mitochondrion)
   Genes: cluster_2185

568. Pyruvate carboxylase (pyc) (R1213), EC 6.4.1.1
   pyruvate + L-Aspartate 4-semialdehyde -> 2 H2O + (S)-2,3-dihydrodipicolinate  (mitochondrion)
   Genes: cluster_9997

569. Pyruvate kinase (pkiA) (R1216), EC 2.7.1.40
   2-dehydro-3-deoxy-D-glucarate <-> pyruvate + 2-Hydroxy-3-oxopropanoate  (mitochondrion)
   Genes: cluster_12628

570. D-lactate dehydrogenase (R2401), EC 1.1.1.28
   NAD(+) + (R)-lactate <-> pyruvate + NADH  (mitochondrion)
   Genes: cluster_683

571. Alpha-galactosidase (melibiase) (aglA, aglC) (R838), EC 3.2.1.22
   H2O + melibiose -> D-galactose + alpha-D-glucose  (extracellular)
   Genes: cluster_2582 or cluster_2832 or cluster_3638 or cluster_5562 or cluster_625 or cluster_6399 or cluster_8033

572. 1,4-alpha-D-Glucan:1,4-alpha-D-glucan 4-alpha-D-glycosyltransferase (R2067), EC 3.2.1.20
   H2O + maltotriose <-> beta-maltose + alpha-D-glucose  (extracellular)
   Genes: cluster_1482 or cluster_1574 or cluster_4526

573. S-adenosyl-Lmethionine:catechol O-methyltransferase (R2874), EC 2.1.1.6
   guaiacol + oxygen + NADPH -> H2O + catechol + formaldehyde + NADP(+)  (nucleus)
   Genes: cluster_12687 or cluster_16742 or cluster_2975

574. catechol 1,2-dioxygenase (R2909), EC 1.13.11.1
   catechol + oxygen <-> cis,cis-Muconate  (nucleus)
   Genes: cluster_11600

575. S-adenosyl-Lmethionine:catechol O-methyltransferase (R2875), EC 2.1.1.6
   NADPH + oxygen + guaiacol -> NADP(+) + H2O + catechol + formaldehyde  (cytoplasm)
   Genes: cluster_12687 or cluster_16742 or cluster_2975